Gut microbiome atlas model msp_0770: Fructose and mannose metabolism
Organism: unclassified Lachnoclostridium (metagenomic species pangenome msp_0770)
14 reactions.
The model file names no subsystems; reactions are grouped by the subsystem or pathway that their identifiers have in BiGG, VMH, KEGG or MetaCyc, so a group may be only a fragment of its pathway.

1. D-Glucitol:NAD+ 2-oxidoreductase, EC 1.1.1.14, 1.1.1.15
   NAD + Sorbitol <=> NADH + H+ + D-Fructose  (cytosol)

2. Protein-N(pai)-phosphohistidine:sugar N(pai)-phosphotransferase, EC 2.7.1.69
   H+ + D-Fructose + Protein N-pros-phosphohistidine => D-fructose-1-phosphate + Protein histidine  (cytosol)

3. ATP:D-fructose-1-phosphate 6-phosphotransferase, EC 2.7.1.56
   ATP + D-fructose-1-phosphate => ADP + D-fructose-1,6-bisphosphate  (cytosol)

4. D-Fructose 1-phosphate D-glyceraldehyde-3-phosphate-lyase, EC 4.1.2.13
   D-fructose-1-phosphate => Glycerone-phosphate + D-Glyceraldehyde  (cytosol)

5. L-Rhamnulose-1-phosphate lactaldehyde-lyase, EC 4.1.2.19
   L-Rhamnulose 1-phosphate <=> Glycerone-phosphate + L-Lactaldehyde  (cytosol)

6. L-Rhamnose ketol-isomerase, EC 5.3.1.14
   L-Rhamnose <=> L-Rhamnulose  (cytosol)

7. ATP:L-rhamnulose 1-phosphotransferase, EC 2.7.1.5
   ATP + L-Rhamnulose <=> ADP + L-Rhamnulose 1-phosphate  (cytosol)

8. L-Fuconate hydro-lyase, EC 4.2.1.68
   L-Fuconate => H2O + 2-Dehydro-3-deoxy-L-fuconate  (cytosol)

9. Protein-N(pai)-phosphohistidine:sugar N(pai)-phosphotransferase, EC 2.7.1.69
   H+ + D-Mannose + Protein N-pros-phosphohistidine => D-mannose-6-phosphate + Protein histidine  (cytosol)

10. D-Mannose 6-phosphate 1,6-phosphomutase, EC 5.4.2.8
   D-mannose-6-phosphate <=> D-Mannose1-phosphate  (cytosol)

11. GTP:alpha-D-mannose-1-phosphate guanylyltransferase, EC 2.7.7.13
   GTP + D-Mannose1-phosphate <=> PPi + GDP-mannose  (cytosol)

12. GDPmannose 4,6-hydro-lyase, EC 4.2.1.47
   GDP-mannose => H2O + GDP-4-dehydro-D-rhamnose  (cytosol)

13. GDP-6-deoxy-D-mannose:NAD+ 4-oxidoreductase, EC 1.1.1.187, 1.1.1.281
   NADH + H+ + GDP-4-dehydro-D-rhamnose => NAD + GDP-D-rhamnose  (cytosol)

14. GDP-6-deoxy-D-mannose:NADP+ 4-oxidoreductase, EC 1.1.1.187, 1.1.1.281
   NADP + GDP-D-rhamnose <=> NADPH + H+ + GDP-4-dehydro-D-rhamnose  (cytosol)